Hippo signaling pathway - fly - Bradysia coprophila
KEGG pathway bcoo04391
Organism: Bradysia coprophila (Eukaryotes > Animals > Insects > Diptera)
Derived from the reference map by orthology, which does not show that the pathway is active here.
Class: Environmental Information Processing > Signal transduction

## Interactions and regulation (reference wiring, genes placed by orthology)
Key: -> activation, -| inhibition, => induced expression, =| repressed expression, --- binding, -+- dissociation, ..> indirect effect, -/- lost interaction, ... state change.
fj -| ds
ds --- ft
ft -| dachs (indirect effect)
ft -> ex
dachs -| 119084114 [LATS1_2]/119085644 [LATS1_2]
119084114 [LATS1_2]/119085644 [LATS1_2] -| yki (phosphorylation)
ex --- Mer
ex -> hpo
Mer --- kibra
Mer -> sav
kibra -> sav
hpo -> 119084114 [LATS1_2]/119085644 [LATS1_2]; mats (phosphorylation)
ed --- ed
dco -> ft (phosphorylation)
l(2)gl -| aPKC
aPKC -> Rassf (indirect effect)
Rassf -| hpo
egr -> wgn
wgn -> bsk (indirect effect)
bsk -| 119084114 [LATS1_2]/119085644 [LATS1_2] (indirect effect)
Gug --- ft
app -> dachs (indirect effect)
fj -> ft
the complex of yki + sd => dia; CycE; Myc; ex; kibra; fj; crb; dally; wg; vn; 119074382 [KRN]
crb --- crb
crb -> ex
jub -| sav; 119084114 [LATS1_2]/119085644 [LATS1_2]
l(2)gl -| yki (indirect effect)
the complex of hth + yki => Myc

## Genes
dally (119084849): dally [K02306]
wg (119075601): wingless-type MMTV integration site family, member 1 [K03209]
baz (119068853): partitioning defective protein 3 [K04237]
tws (119067082): serine/threonine-protein phosphatase 2A regulatory subunit B [K04354]
Myc (119083291): Myc proto-oncogene protein [K04377]
mts (119077093): serine/threonine-protein phosphatase PP2A [K04382; EC 3.1.3.16]
hpo (119081389): serine/threonine kinase 3 [K04412]
bsk (119078838): stress-activated protein kinase JNK isoform X1 [K04440; EC 2.7.11.24]
Mad (119076373): mothers against decapentaplegic homolog 1 [K04676]
Gug (119074333): arginine-glutamic acid dipeptide repeats protein [K05628]
aPKC (119071158): atypical protein kinase C isoform X1 [K06069; EC 2.7.11.13]
sdt (119074557): uncharacterized protein LOC119074557 isoform X1 [K06091]
par-6 (119067101): partitioning defective protein 6 [K06093]
l(2)gl (119078661): lethal(2) giant larvae protein isoform X1 [K06094]
CycE (119077139): G1/S-specific cyclin-E1 [K06626]
14-3-3epsilon (119070598): 14-3-3 protein epsilon [K06630]
mats (119083152): MOB kinase activator 1 [K06685]
119084114: serine/threonine-protein kinase Warts-like [K08791; EC 2.7.11.1]
119085644: serine/threonine-protein kinase Warts-like [K08791; EC 2.7.11.1]
dco (119069761): discs overgrown protein kinase [K08960; EC 2.7.11.1]
sd (119069639): transcriptional enhancer factor [K09448]
Rassf (119067584): Ras association domain-containing protein 2/4 [K09851]
dlg1 (119068231): disks large protein 1 [K12076]
119085625: protein scribble [K16175]
14-3-3zeta (119073887): 14-3-3 protein beta/theta/zeta [K16197]
ds (119085135): protocadherin-16/23 [K16507]
ft (119078905): protocadherin Fat 4 [K16669]
hth (119067858): homeobox protein homothorax [K16672]
fj (119081146): four-jointed box protein 1 [K16674]
app (119080838): palmitoyltransferase app [K16675; EC 2.3.1.225]
Zyx (119066112): lipoma-prefererred partner [K16676]
dachs (119082321): dachs [K16677]
egr (119079334): eiger [K16678]
wgn (119069507): wengen [K16679]
ed (119082764): echinoid [K16680]
crb (119073432): protein crumbs [K16681]
jub (119068570): LIM domain-containing protein [K16682]
ex (119066248): protein expanded [K16683]
Mer (119076044): merlin [K16684]
kibra (119068445): protein KIBRA [K16685]
sav (119069588): scaffold protein salvador [K16686]
yki (119073943): transcriptional coactivator YAP1 [K16687]
dia (119070752): diaphanous [K16688]
vn (119080423): protein vein [K16690]
119074382: keren [K16691]
Dlg5 (119076238): discs large protein 5 [K24050]
